One subsystem of Aliivibrio_sp__A11_bc57__testmultiplegenomes_RAST_fbamodel_SEED_model (TheMEMOLab/SalmonMicrobialGenomeAtlas_SMGA), a genome-scale metabolic model of Aliivibrio sp.: 21 reactions and 24 genes.
The model file names no subsystems; reactions are grouped by the subsystem or pathway that their identifiers have in BiGG, VMH, KEGG or MetaCyc, so a group may be only a fragment of its pathway.

reaction | equation | compartment | EC | gene rule | PMID
phosphoenolpyruvate D arabinose 5 phosphate C 1 carboxyvinyltransferase phosphate hydrolysing 2 carboxy 2 oxoethyl forming | H2O + Phosphoenolpyruvate + D-Arabinose5-phosphate -> Phosphate + 3-Deoxy-D-manno-octulosonate8-phosphate | cytosol_0 | 2.5.1.55, 4.1.2.16 | Aliivibrio_sp._A11_bc57__testmultiplegenomes.RAST.CDS.1469 | -
3-Deoxy-D-manno-octulosonate-8-phosphate 8-phosphohydrolase | H2O + 3-Deoxy-D-manno-octulosonate8-phosphate -> Phosphate + KDO | cytosol_0 | 3.1.3.45 | Aliivibrio_sp._A11_bc57__testmultiplegenomes.RAST.CDS.1876 | -
CTP:3-deoxy-D-manno-octulosonate cytidylyltransferase | CTP + KDO -> PPi + H+ + CMP-KDO | cytosol_0 | 2.7.7.38 | Aliivibrio_sp._A11_bc57__testmultiplegenomes.RAST.CDS.3549 | -
CMP 3 deoxy D manno oct 2 ulosonate KDO lipid IVA 3 deoxy D manno oct 2 ulosonate transferase | CMP-KDO + KDO-lipid IV(A) <-> CMP + H+ + kdo2-lipid iva | cytosol_0 | 2.4.99.13 | Aliivibrio_sp._A11_bc57__testmultiplegenomes.RAST.CDS.2123 | -
Endotoxin Synthesis (lauroyl transferase) | kdo2-lipid iva + Dodecanoyl-ACP -> Lauroyl-KDO2-lipid IV(A) + ACP | cytosol_0 | 2.3.1.-, 2.3.1.241 | Aliivibrio_sp._A11_bc57__testmultiplegenomes.RAST.CDS.3865 or Aliivibrio_sp._A11_bc57__testmultiplegenomes.RAST.CDS.2139 | -
Endotoxin Synthesis (myristoyl transferase) | Lauroyl-KDO2-lipid IV(A) + Myristoyl-ACP -> kdo2-lipid a + ACP | cytosol_0 | 2.3.1.- | Aliivibrio_sp._A11_bc57__testmultiplegenomes.RAST.CDS.206 | -
CMP 3 deoxy D manno oct 2 ulosonate lipid IVA 3 deoxy D manno oct 2 ulosonate transferase | CMP-KDO + Lipid IV(A) <-> CMP + H+ + KDO-lipid IV(A) | cytosol_0 | 2.4.99.12 | Aliivibrio_sp._A11_bc57__testmultiplegenomes.RAST.CDS.2123 | -
ATP KDO lipid IVA 3 deoxy alpha D manno oct 2 ulopyranose 4 phosphotransferase | ATP + KDO-lipid IV(A) -> ADP + H+ + 4-O-Phospho-alpha-Kdo-(2->6)-lipid IVA | cytosol_0 | 2.7.1.166 | Aliivibrio_sp._A11_bc57__testmultiplegenomes.RAST.CDS.2124 | -
D glycero beta D manno heptose 7 phosphate aldose ketose isomerase | Sedoheptulose7-phosphate <-> D-Glycero-D-manno-heptose7-phosphate | cytosol_0 | 5.3.1.28 | Aliivibrio_sp._A11_bc57__testmultiplegenomes.RAST.CDS.72 | -
ATP D glycero beta D manno heptose 7 phosphate 1 phosphotransferase | ATP + D-Glycero-D-manno-heptose7-phosphate -> ADP + H+ + D-Glycero-D-manno-heptose1-7-bisphosphate | cytosol_0 | 2.7.1.167 | Aliivibrio_sp._A11_bc57__testmultiplegenomes.RAST.CDS.2583 or Aliivibrio_sp._A11_bc57__testmultiplegenomes.RAST.CDS.2583 | -
D glycero beta D manno heptose 1 7 bisphosphate 7 phosphohydrolase | H2O + D-Glycero-D-manno-heptose1-7-bisphosphate -> Phosphate + D-Glycero-D-manno-heptose1-phosphate | cytosol_0 | 3.1.3.82 | Aliivibrio_sp._A11_bc57__testmultiplegenomes.RAST.CDS.1565 | -
ATP D glycero beta D manno heptose 1 phosphate adenylyltransferase | ATP + D-Glycero-D-manno-heptose1-phosphate -> PPi + ADP-D-glycero-D-manno-heptose | cytosol_0 | 2.7.7.70 | Aliivibrio_sp._A11_bc57__testmultiplegenomes.RAST.CDS.2583 or Aliivibrio_sp._A11_bc57__testmultiplegenomes.RAST.CDS.2583 | -
ADP-D-glycero-D-manno-heptose 6-epimerase | ADP-D-glycero-D-manno-heptose <-> ADP-L-glycero-D-manno-heptose | cytosol_0 | 5.1.3.20 | Aliivibrio_sp._A11_bc57__testmultiplegenomes.RAST.CDS.2116 | -
3 Hydroxytetradecanoly acyl carrier protein UDP N acetyl glucosamine 3 O 3 hydroxytetradecanoyltransferase | UDP-N-acetylglucosamine + H+ + HMA -> UDP-3-O-(beta-hydroxymyristoyl)-N-acetylglucosamine + ACP | cytosol_0 | 2.3.1.129 | Aliivibrio_sp._A11_bc57__testmultiplegenomes.RAST.CDS.54 or (Aliivibrio_sp._A11_bc57__testmultiplegenomes.RAST.CDS.300 or Aliivibrio_sp._A11_bc57__testmultiplegenomes.RAST.CDS.1394 or Aliivibrio_sp._A11_bc57__testmultiplegenomes.RAST.CDS.1395 or Aliivibrio_sp._A11_bc57__testmultiplegenomes.RAST.CDS.271) | -
UDP 3 O 3R 3 hydroxymyristoyl N acetylglucosamine amidohydrolase | H2O + UDP-3-O-(beta-hydroxymyristoyl)-N-acetylglucosamine <-> Acetate + UDP-3-O-(beta-hydroxymyristoyl)-D-glucosamine | cytosol_0 | 3.5.1.108 | Aliivibrio_sp._A11_bc57__testmultiplegenomes.RAST.CDS.2620 | -
3R 3 hydroxymyristoyl acyl carrier protein UDP 3 O 3R 3 hydroxymyristoyl alpha D glucosamine N acetyltransferase | UDP-3-O-(beta-hydroxymyristoyl)-D-glucosamine + HMA -> UDP-2,3-bis(3-hydroxytetradecanoyl)glucosamine + ACP | cytosol_0 | 2.3.1.191 | Aliivibrio_sp._A11_bc57__testmultiplegenomes.RAST.CDS.2904 or Aliivibrio_sp._A11_bc57__testmultiplegenomes.RAST.CDS.52 | -
UDP 2 3 bis3 hydroxytetradecanoylglucosamine 2 3 bis 3 hydroxytetradecanoyl alpha D glucosaminyl 1 phosphate 2 3 bis3 hydroxytetradecanoyl glucosaminyltransferase | UDP-2,3-bis(3-hydroxytetradecanoyl)glucosamine + Lipid X <-> UDP + Lipid A disaccharide | cytosol_0 | 2.4.1.182 | Aliivibrio_sp._A11_bc57__testmultiplegenomes.RAST.CDS.55 | -
ATP 2 3 2 3 tetrakis3 hydroxytetradecanoyl D glucosaminyl beta D 1 6 glucosaminyl alpha phosphate 4 O phosphotransferase | ATP + Lipid A disaccharide -> ADP + H+ + Lipid IV(A) | cytosol_0 | 2.7.1.130 | Aliivibrio_sp._A11_bc57__testmultiplegenomes.RAST.CDS.3547 | -
UDP 2 3 bis3R 3 hydroxymyristoyl alpha D glucosamine 2 3 bis3R 3 hydroxymyristoyl beta D glucosaminyl 1 phosphate phosphohydrolase | H2O + UDP-2,3-bis(3-hydroxytetradecanoyl)glucosamine -> 2 H+ + UMP + Lipid X | cytosol_0 | 3.6.1.54 | Aliivibrio_sp._A11_bc57__testmultiplegenomes.RAST.CDS.419 | -
GTP D glycero alpha D manno heptose 1 phosphate guanylyltransferase | GTP + 1-O-phosphonato-D-glycero-alpha-D-manno-heptopyranose <-> PPi + GDP-D-alpha-D-heptose | cytosol_0 | 2.7.7.71 | Aliivibrio_sp._A11_bc57__testmultiplegenomes.RAST.CDS.2091 | -
D-glycero-alpha-D-manno-heptose 7-phosphate aldose-ketose-isomerase | Sedoheptulose7-phosphate <-> (5R)-5-[(1R)-1-hydroxy-2-(phosphonatooxy)ethyl]-alpha-D-lyxopyranose | cytosol_0 | 5.3.1.28 | Aliivibrio_sp._A11_bc57__testmultiplegenomes.RAST.CDS.72 | -

Genes: Aliivibrio_sp._A11_bc57__testmultiplegenomes.RAST.CDS.3547, Aliivibrio_sp._A11_bc57__testmultiplegenomes.RAST.CDS.1469, Aliivibrio_sp._A11_bc57__testmultiplegenomes.RAST.CDS.2583, Aliivibrio_sp._A11_bc57__testmultiplegenomes.RAST.CDS.1876, Aliivibrio_sp._A11_bc57__testmultiplegenomes.RAST.CDS.1565, Aliivibrio_sp._A11_bc57__testmultiplegenomes.RAST.CDS.55, Aliivibrio_sp._A11_bc57__testmultiplegenomes.RAST.CDS.206, Aliivibrio_sp._A11_bc57__testmultiplegenomes.RAST.CDS.2904, Aliivibrio_sp._A11_bc57__testmultiplegenomes.RAST.CDS.52, Aliivibrio_sp._A11_bc57__testmultiplegenomes.RAST.CDS.72, Aliivibrio_sp._A11_bc57__testmultiplegenomes.RAST.CDS.2620, Aliivibrio_sp._A11_bc57__testmultiplegenomes.RAST.CDS.3549, Aliivibrio_sp._A11_bc57__testmultiplegenomes.RAST.CDS.3865, Aliivibrio_sp._A11_bc57__testmultiplegenomes.RAST.CDS.2139, Aliivibrio_sp._A11_bc57__testmultiplegenomes.RAST.CDS.2123, Aliivibrio_sp._A11_bc57__testmultiplegenomes.RAST.CDS.54, Aliivibrio_sp._A11_bc57__testmultiplegenomes.RAST.CDS.300, Aliivibrio_sp._A11_bc57__testmultiplegenomes.RAST.CDS.1394, Aliivibrio_sp._A11_bc57__testmultiplegenomes.RAST.CDS.1395, Aliivibrio_sp._A11_bc57__testmultiplegenomes.RAST.CDS.271, Aliivibrio_sp._A11_bc57__testmultiplegenomes.RAST.CDS.419, Aliivibrio_sp._A11_bc57__testmultiplegenomes.RAST.CDS.2116, Aliivibrio_sp._A11_bc57__testmultiplegenomes.RAST.CDS.2091, Aliivibrio_sp._A11_bc57__testmultiplegenomes.RAST.CDS.2124

Subsystem: Lipopolysaccharide biosynthesis